MapMan bin: Lipid metabolism > glycerolipid metabolism > glycerolipid degradation > triacylglycerol lipase activities > monoacylglycerol lipase
Species: Solanum tuberosum
Database: MapMan bin assignment (Mercator4 v7, UniTato)
Identifier: 5.2.11.1.1
Parent bin: Lipid metabolism > glycerolipid metabolism > glycerolipid degradation > triacylglycerol lipase activities

Genes assigned to this bin (7):
Soltu.DM.04G007210, Soltu.DM.02G025930, Soltu.DM.09G023510, Soltu.DM.02G007090, Soltu.DM.05G003090, Soltu.DM.02G007050, Soltu.DM.03G002250
